C5-Branched dibasic acid metabolism - Rhodobacter capsulatus
KEGG pathway rcp00660
Organism: Rhodobacter capsulatus (Prokaryotes > Bacteria > Alphaproteobacteria > Rhodobacter)
Derived from the reference map by orthology, which does not show that the pathway is active here.
Class: Metabolism > Carbohydrate metabolism

Isoleucine biosynthesis, pyruvate => 2-oxobutanoate (module M00535, partly present)
(1) Pyruvate => (R)-2-Methylmalate. Reaction R07399. No gene is listed for this step.
(2) (R)-2-Methylmalate <=> 2-Methylmaleate. (R)-2-Methylmalate <=> 2-Methylmaleate + H2O (R03896, EC 4.2.1.35). Catalysed by 3-isopropylmalate/(R)-2-methylmalate dehydratase large subunit: leuC (RCAP_rcc00081); 3-isopropylmalate/(R)-2-methylmalate dehydratase small subunit: leuD (RCAP_rcc00082).
(3) 2-Methylmaleate <=> D-erythro-3-Methylmalate. 2-Methylmaleate + H2O <=> D-erythro-3-Methylmalate (R03898, EC 4.2.1.35). Catalysed by 3-isopropylmalate/(R)-2-methylmalate dehydratase large subunit: leuC; 3-isopropylmalate/(R)-2-methylmalate dehydratase small subunit: leuD.
(4) D-erythro-3-Methylmalate <=> 2-Oxobutanoate. 2-Oxobutanoate + CO2 + NADH + H+ <=> D-erythro-3-Methylmalate + NAD+ (R00994, EC 1.1.1.85). Catalysed by 3-isopropylmalate dehydrogenase: leuB (RCAP_rcc00085).

Further reactions
- Pyruvate => (S)-2-Acetolactate. (S)-2-Acetolactate + CO2 <=> 2 Pyruvate (R00226, EC 2.2.1.6). Catalysed by acetolactate synthase I/II/III large subunit: ilvI (RCAP_rcc01543); acetolactate synthase I/III small subunit: ilvH (RCAP_rcc01542).
- Propanoyl-CoA + Glyoxylate <=> L-erythro-3-Methylmalyl-CoA (R00934, EC 4.1.3.24). Catalysed by malyl-CoA/(S)-citramalyl-CoA lyase: citE2 (RCAP_rcc03164).
- L-erythro-3-Methylmalyl-CoA <=> 2-Methylfumaryl-CoA. L-erythro-3-Methylmalyl-CoA <=> 2-Methylfumaryl-CoA + H2O (R05076, EC 4.2.1.148). Catalysed by 2-methylfumaryl-CoA hydratase: maoC (RCAP_rcc00730).
- Itaconate <=> Itaconyl-CoA. ATP + Itaconate + CoA <=> ADP + Orthophosphate + Itaconyl-CoA (R02404, EC 6.2.1.5). Catalysed by succinyl-CoA synthetase alpha subunit: sucD (RCAP_rcc00721); succinyl-CoA synthetase beta subunit: sucC (RCAP_rcc00720).
- (3S)-Citramalyl-CoA <=> Pyruvate. (3S)-Citramalyl-CoA <=> Acetyl-CoA + Pyruvate (R00237, EC 4.1.3.25). Catalysed by malyl-CoA/(S)-citramalyl-CoA lyase: citE2.
